Organism: Thermochromatium tepidum ATCC 43061. Proteins placed by automatic annotation (unreviewed entries).

Other members. Genes: lspA (E6P07_07775, A0A6I6E8K0)

Pathway: lipoprotein biosynthesis (signal peptide cleavage) (protein modification) in Thermochromatium tepidum ATCC 43061.
